L-isoleucine biosynthesis in Endocarpon pusillum Z07020

Class: Amino-acid biosynthesis. Proteins placed by automatic annotation (unreviewed entries).

Sub-pathway: 2-oxobutanoate from L-threonine
Step 1 of 1: threonine ammonia-lyase (EC 4.3.1.19). Genes: EPUS_01291 (U1HYH5)
  L-threonine = 2-oxobutanoate + NH4(+) [RHEA:22108]

Sub-pathway: L-isoleucine from 2-oxobutanoate
Step 1 of 4: acetolactate synthase (EC 2.2.1.6). Genes: EPUS_00003 (U1GT82)
  2 pyruvate + H(+) = (2S)-2-acetolactate + CO2 [RHEA:25249]
Step 3 of 4: dihydroxy-acid dehydratase (EC 4.2.1.9). Genes: EPUS_05200 (U1GF65), EPUS_00169 (U1GTM9)
  (2R,3R)-2,3-dihydroxy-3-methylpentanoate = (S)-3-methyl-2-oxopentanoate + H2O [RHEA:27694]
  (2R)-2,3-dihydroxy-3-methylbutanoate = 3-methyl-2-oxobutanoate + H2O [RHEA:24809]

Not placed at a step:
Other members. Genes: EPUS_07001 (U1I0R4)
